Flavin Biosynthesis (SMP0465638)

Organism: Campylobacter showae CSUNSWCD
Category: Metabolite Pathway / Metabolic
Propagated by homology from SMP0001985

Summary:
The process of flavin biosynthesis starts with GTP being metabolized by interacting with 3 molecules of water through a GTP cyclohydrolase resulting in a release of formic acid, a pyrophosphate, two hydrog ions and 2,5-diamino-6-(5-phospho-D-ribosylamino)pyrimidin-4(3H)-one or 2,5-Diamino-6-hydroxy-4-(5-phosphoribosylamino)pyrimidine. Either of these compounds interacts with a water molecule and a hydrogen ion through a fused diaminohydroxyphosphoribosylaminopyrimidine deaminase / 5-amino-6-(5-phosphoribosylamino)uracil reductase resulting in an ammonium and 5-amino-6-(5-phospho-D-ribosylamino)uracil. This compound then interacts with a hydrogen ion through a NADPH dependent fused diaminohydroxyphosphoribosylaminopyrimidine deaminase / 5-amino-6-(5-phosphoribosylamino)uracil reductase resulting in the release of a NADP and a 5-amino-6-(5-phospho-D-ribitylamino)uracil. This compound then interacts with a water molecule through a 5-amino-6-(5-phospho-D-ribitylamino)uracil phosphatase resulting in a release of a phosphate, and a 5-amino-6-(D-ribitylamino)uracil. D-ribulose 5-phosphate interacts with a3,4-dihydroxy-2-butanone 4-phosphate synthase resulting in the release of formic acid, a hydrogen ion and 1-deoxy-L-glycero-tetrulose 4-phosphate. A 5-amino-6-(D-ribitylamino)uracil and 1-deoxy-L-glycero-tetrulose 4-phosphate interact through a 6,7-dimethyl-8-ribityllumazine synthase resulting in the release of 2 water molecules, a phosphate, a hydrogen ion and a 6,7-dimethyl-8-(1-D-ribityl)lumazine. The latter compound then interacts with a hydrogen ion through a riboflavin synthase resulting in the release of a riboflavin and a 5-amino-6-(d-ribitylamino)uracil. The riboflavin is then phosphorylated through an ATP dependent riboflavin kinase resulting in the release of a ADP, a hydrogen ion and a FLAVIN MONONUCLEOTIDE. The flavin mononucleotide interad with a hydrogen ion and an ATP through the riboflavin kinase resulting in the release of a pyrophosphate and Flavin Adenine dinucleotide. This compound is then exported into the periplasm through a FMN/FAD exporter.

Reactions among these elements:
1. D-Ribulose 5-phosphate => Formic acid + Hydrogen Ion + 1-Deoxy-L-glycero-tetrulose 4-phosphate; catalyst: 3,4-dihydroxy-2-butanone 4-phosphate synthase
2. 6,7-Dimethyl-8-(1-D-ribityl)lumazine + Hydrogen Ion => Riboflavin + 5-Amino-6-ribitylamino uracil; catalyst: riboflavin synthase
3. 5-Amino-6-ribitylamino uracil + 3,4-Dihydroxy-2-butanone-4-P => 6,7-Dimethyl-8-(1-D-ribityl)lumazine + 2 Water + Phosphate; catalyst: riboflavin synthase

Proteins:
GTP cyclohydrolase 1; riboflavin synthase; 3,4-dihydroxy-2-butanone 4-phosphate synthase; Phospho-2-dehydro-3-deoxyheptonate aldolase

Genes in the diagram:
folE, CSUNSWCD_887, CSUNSWCD_224, CSUNSWCD_726

Compounds and other labels in the diagram:
1-Deoxy-L-glycero-tetrulose 4-phosphate; 2,5-Diamino-6-(5'-phosphoribosylamino)-4-pyrimidineone; 2,5-Diamino-6-hydroxy-4-(5-phosphoribosylamino)pyrimidine; 3,4-Dihydroxy-2-butanone-4-P; 4Fe-4S; 5-Amino-6-(5'-phosphoribitylamino)uracil; 5-Amino-6-(5'-phosphoribosylamino)uracil; 5-Amino-6-ribitylamino uracil; 6,7-Dimethyl-8-(1-D-ribityl)lumazine; Adenosine diphosphate; Adenosine triphosphate; Ammonium; D-Ribulose 5-phosphate; FAD; Flavin Mononucleotide; Formic acid; Guanosine triphosphate; Hydrogen Ion; Magnesium; NADP; NADPH; Phosphate; Protein; Pyrophosphate; Riboflavin; Riboflavin reduced; Siroheme; Water